Propanoate metabolism in unclassified Bacteroides (metagenomic species pangenome msp_1843)
Subsystem of Gut microbiome atlas model msp_1843, a genome-scale metabolic model of unclassified Bacteroides (metagenomic species pangenome msp_1843). It holds 7 reactions.
The model file names no subsystems; reactions are grouped by the subsystem or pathway that their identifiers have in BiGG, VMH, KEGG or MetaCyc, so a group may be only a fragment of its pathway.

1. Propinol adenylate:CoA ligase (AMP-forming) (rxn00675), EC 6.2.1.1, 6.2.1.17
   CoA + Propionyladenylate => AMP + Propionyl-CoA  (cytosol)

2. acetyl-CoA:phosphate acetyltransferase (rxn00670), EC 2.3.1.8
   Phosphate + H+ + Propionyl-CoA <=> CoA + Propionyl phosphate  (cytosol)

3. ATP:acetate phosphotransferase (rxn00985), EC 2.7.2.1, 2.7.2.15
   ADP + Propionyl phosphate => ATP + H+ + Propionate  (cytosol)

4. Propanoyl-CoA:(acceptor) 2,3-oxidoreductase (rxn06691), EC 1.3.99.3
   Propionyl-CoA + Electron-transferring flavoprotein <=> Acrylyl-CoA + Reduced electron-transferring flavoprotein  (cytosol)

5. Propanoate:CoA ligase (AMP-forming) (rxn00986), EC 6.2.1.1, 6.2.1.17
   PPi + Propionyladenylate => ATP + H+ + Propionate  (cytosol)

6. Acetoacetyl-CoA:acetate CoA-transferase (rxn00990), EC 2.8.3.8
   Acetate + Acetoacetyl-CoA <=> Acetyl-CoA + Acetoacetate  (cytosol)

7. Acetyl-CoA:formate C-acetyltransferase (rxn04794), EC 2.3.1.54
   CoA + 2-Oxobutyrate => Formate + Propionyl-CoA  (cytosol)